Reactions with no subsystem in Adiantum capillus-veneris
Subsystem of Model Exported from COBRA Toolbox (emilpaulitz/PCM), a genome-scale metabolic model of Adiantum capillus-veneris. It holds 86 reactions and 147 genes.

1. glutathione:NAD+ oxidoreductase, EC 1.8.1.7
   NAD+ + 2 Glutathione ⇌ NADH + H+, proton + Glutathione disulfide  (chloroplast)
   Genes: GR [GOP47_0029451]

2. GTP:pyruvate 2-O-phosphotransferase, EC 2.7.1.40
   Guanosine diphosphate + Phosphoenolpyruvate + H+, proton → Pyruvate + Guanosine triphosphate  (chloroplast)
   Genes: (At1g32440 and At3g22960) or (At3g22960 and At5g52920)

3. pyruvate:[dihydrolipoyllysine-residue acetyltransferase]-lipoyllysine 2-oxidoreductase (decarboxylating, acceptor-acetylating), EC 1.2.4.1
   Pyruvate + H+, proton + Enzyme N6-(lipoyl)lysine → CO2, carbon dioxide + (R)-N6-(S8-acetyldihydrolipoyl)-L-lysine residue  (chloroplast)
   Genes: lcl_JABFUD020000002.1_prot_KAI5083268.1_808

4. CTP:pyruvate 2-O-phosphotransferase, EC 2.7.1.40
   Phosphoenolpyruvate + H+, proton + CDP → Pyruvate + Cytidine triphosphate  (chloroplast)
   Genes: (At1g32440 and At3g22960) or (At3g22960 and At5g52920)

5. CTP:D-fructose-6-phosphate 1-phosphotransferase, EC 2.7.1.11
   Cytidine triphosphate + H+, proton + D-Fructose 6-phosphate → CDP + Fructose 1,6-bisphosphate  (chloroplast)
   Genes: GOP47_0005622 or LOC147432555 [GOP47_0020723] or LOC147419441 [GOP47_0029279]

6. UTP:pyruvate 2-O-phosphotransferase, EC 2.7.1.40
   Uridine diphosphate + Phosphoenolpyruvate + H+, proton → Pyruvate + Uridine triphosphate  (chloroplast)
   Genes: (At1g32440 and At3g22960) or (At3g22960 and At5g52920)

7. UTP:D-fructose-6-phosphate 1-phosphotransferase, EC 2.7.1.11
   Uridine triphosphate + H+, proton + D-Fructose 6-phosphate → Uridine diphosphate + Fructose 1,6-bisphosphate  (chloroplast)
   Genes: GOP47_0005622 or LOC147432555 [GOP47_0020723] or LOC147419441 [GOP47_0029279]

8. ITP:pyruvate 2-O-phosphotransferase, EC 2.7.1.40
   Phosphoenolpyruvate + 2 H+, proton + IDP → Pyruvate + ITP  (chloroplast)
   Genes: (At1g32440 and At3g22960) or (At3g22960 and At5g52920)

9. ITP:D-glucose 6-phosphotransferase, EC 2.7.1.1
   Glucose + ITP → D-Glucose 6-phosphate + IDP  (chloroplast)
   Genes: LOC147456837 [GOP47_0004767]

10. ITP:D-fructose-6-phosphate 1-phosphotransferase, EC 2.7.1.11
   ITP + D-Fructose 6-phosphate → IDP + Fructose 1,6-bisphosphate  (chloroplast)
   Genes: GOP47_0005622 or LOC147432555 [GOP47_0020723] or LOC147419441 [GOP47_0029279]

11. dATP:pyruvate 2-O-phosphotransferase, EC 2.7.1.40
   Phosphoenolpyruvate + H+, proton + dADP → Pyruvate + dATP  (chloroplast)
   Genes: (At1g32440 and At3g22960) or (At3g22960 and At5g52920)

12. dATP:D-glucose 6-phosphotransferase, EC 2.7.1.1
   Glucose + H+, proton + dATP → D-Glucose 6-phosphate + dADP  (chloroplast)
   Genes: LOC147456837 [GOP47_0004767]

13. dATP:D-glucosamine 6-phosphotransferase, EC 2.7.1.1
   H+, proton + dATP + D-Glucosamine → dADP + D-Glucosamine 6-phosphate  (chloroplast)
   Genes: LOC147456837 [GOP47_0004767]

14. beta-D-Glucose 6-phosphate ketol-isomerase, EC 5.3.1.9
   2 H+, proton + beta-D-glucose 6-phosphate ⇌ D-Fructose 6-phosphate  (chloroplast)
   Genes: LOC147445166 [GOP47_0013977] or lcl_JABFUD020000005.1_prot_KAI5079828.1_799

15. (S)-2-Aceto-2-hydroxybutanoate pyruvate-lyase (carboxylating), EC 2.2.1.6
   H+, proton + 2-Oxobutanoate + 2-(alpha-Hydroxyethyl)thiamine diphosphate ⇌ ThPP, Thiamine pyrophosphate + (S)-2-Aceto-2-hydroxybutanoate  (chloroplast)

16. L-glutamate:ferredoxin oxidoreductase (deaminating), EC 1.4.7.1
   Ammonia + alpha-Ketoglutarate, 2-Oxoglutarate + 2 H+, proton + 2 Reduced ferredoxin → H2O, water + Glutamate + 2 Oxidized ferredoxin  (chloroplast)
   Genes: GLT1 [GOP47_0015826]

17. L-histidinol:NAD+ oxidoreductase, EC 1.1.1.23
   H2O, water + 2 NAD+ + L-histidinol → 2 NADH + 2 H+, proton + L-Histidine  (chloroplast)
   Genes: HDH [GOP47_0029173]
   Note: Imported from aragem model, gpr from Uniprot

18. tRNA (N6-dimethylallyladenosine):sulfur-donor,S-adenosyl-L-methionine C2-methylthiotransferase, EC 2.8.4.3
   NADPH + 2 S-Adenosylmethionine + tRNA containing 6-isopentenyladenosine + Sulfur donor ⇌ NADP+ + Adenosylhomocysteine + L-Methionine + H+, proton + 5'-Deoxyadenosine + 2-Methylthio-N6-dimethylallyladenine in tRNA  (chloroplast)
   Genes: LOC147430172 [GOP47_0022915]

19. R10646, EC 2.8.4.3
   NADPH + S-Adenosylmethionine + tRNA containing 6-isopentenyladenosine + Sulfur donor ⇌ NADP+ + L-Methionine + 5'-Deoxyadenosine + 2-Thio-N6-dimethylallyladenine in tRNA  (chloroplast)
   Genes: LOC147430172 [GOP47_0022915]

20. L-methionine:thioredoxin-disulfide S-oxidoreductase, EC 1.8.4.11
   H2O, water + L-Methionine + Thioredoxin disulfide ⇌ Thioredoxin + L-Methionine (S)-S-oxide  (chloroplast)
   Genes: GOP47_0026977

21. O3-acetyl-L-serine:thiosulfate 2-amino-2-carboxyethyltransferase (reducing, L-cysteine-forming);, EC 2.5.1.47
   O-Acetyl-L-serine + Thiosulfate + Thioredoxin ⇌ Acetate + 2 H+, proton + Sulfite + Cysteine + Thioredoxin disulfide  (chloroplast)
   Genes: LOC147443034 [GOP47_0014778]

22. R10647, EC 2.8.4.3
   S-Adenosylmethionine + 2-Thio-N6-dimethylallyladenine in tRNA ⇌ Adenosylhomocysteine + H+, proton + 2-Methylthio-N6-dimethylallyladenine in tRNA  (chloroplast)
   Genes: LOC147430172 [GOP47_0022915]

23. adomet-dependent methyltransferase, EC 2.1.1.-
   S-Adenosylmethionine + Tetrahydropteroyltri-L-glutamate ⇌ Adenosylhomocysteine + H+, proton + 5-Methyltetrahydropteroyltri-L-glutamate  (chloroplast)
   Note: see doi.org/10.1074/jbc.M313250200

24. Dihydrolipoamide:NAD+ oxidoreductase, EC 1.8.1.4
   NAD+ + Dihydrolipoamide ⇌ NADH + H+, proton + Lipoamide  (chloroplast)
   Genes: AT1G48030 and AT2G35370 and AT4G33010 and AT1G11860

25. dGTP:pyruvate 2-O-phosphotransferase, EC 2.7.1.40
   Phosphoenolpyruvate + 2 H+, proton + dGDP → Pyruvate + dGTP  (chloroplast)
   Genes: (At1g32440 and At3g22960) or (At3g22960 and At5g52920)

26. Formyl-L-methionyl peptide amidohydrolase, EC 3.5.1.88
   H2O, water + Formyl-L-methionyl peptide ⇌ Formate + H+, proton + Methionyl peptide  (chloroplast)
   Genes: PDF1B [GOP47_0000021]

27. ATP:D-fructose 6-phosphotransferase, EC 2.7.1.1, 2.7.1.4
   Adenosine 5-triphosphate + H+, proton + D-Fructose → Adenosine 5-diphosphate + D-Fructose 6-phosphate  (chloroplast)
   Genes: LOC147456837 [GOP47_0004767] or LOC147429798 [GOP47_0022765]
   Note: Imported from aragem model, gpr from Uniprot

28. ADP:D-ribose-5-phosphate adenylyltransferase, EC 2.7.7.35
   Adenosine 5-diphosphate + 3 H+, proton + D-Ribose 5-phosphate → Orthophosphate + ADP-ribose  (chloroplast)
   Genes: unknown gene
   Note: Evidence and GPR from Uniprot or BRENDA

29. ADP aminohydrolase, EC 3.5.4.17, 3.5.4.7
   H2O, water + Adenosine 5-diphosphate + 4 H+, proton → Ammonia + IDP  (chloroplast)
   Genes: Potri.006G102000 or Potri.016G119300
   Note: Evidence and GPR from Uniprot or BRENDA

30. NADPH:oxidized-thioredoxin oxidoreductase, EC 1.8.1.9
   NADPH + H+, proton + Thioredoxin disulfide → NADP+ + Thioredoxin  (chloroplast)
   Genes: NTRC [GOP47_0012863]

31. protein N6-(dihydrolipoyl)lysine:NAD+ oxidoreductase, EC 1.8.1.4
   NAD+ + [Protein]-N6-[(R)-dihydrolipoyl]-L-lysine ⇌ NADH + H+, proton + Protein N6-(lipoyl)lysine  (chloroplast)
   Genes: AT1G48030 and AT2G35370 and AT4G33010 and AT1G11860

32. magnesium-protoporphyrin-IX 13-monomethyl ester,NADPH:oxygen oxidoreductase (hydroxylating), EC 1.14.13.81
   3 NADPH + 3 O2, oxygen + 2 H+, proton + Magnesium protoporphyrin monomethyl ester → 5 H2O, water + 3 NADP+ + Divinylprotochlorophyllide  (chloroplast)
   Genes: LOC147453395 [GOP47_0006937] or LOC147453412 [GOP47_0006945] or lcl_JABFUD020000007.1_prot_KAI5077113.1_39 or lcl_JABFUD020000007.1_prot_KAI5077121.1_48
   Note: Imported from aragem model, gpr from Uniprot

33. glutathione: 5-HPETE oxidoreductase, EC 1.11.1.12
   2 Glutathione + 5(S)-HPETE ⇌ H2O, water + Glutathione disulfide + 5(S)-HETE  (chloroplast)
   Genes: LOC147454373 [GOP47_0007413]

34. glutathione: 15-HPETE oxidoreductase, EC 1.11.1.12
   2 Glutathione + 15(S)-HPETE ⇌ H2O, water + Glutathione disulfide + (15S)-15-Hydroxy-5,8,11-cis-13-trans-eicosatetraenoate  (chloroplast)
   Genes: LOC147454373 [GOP47_0007413]

35. sucrose alpha-glucohydrolase, EC 3.2.1.20, 3.2.1.26, 3.2.1.48
   H2O, water + Sucrose → alpha-D-Glucose + beta-D-Fructose  (chloroplast)
   Genes: LOC147456593 [GOP47_0006525]
   Note: Imported from aragem model, gpr from Uniprot

36. NADH phosphohydrolase, EC 3.6.1.22
   H2O, water + NADH → Adenosine 5-monophosphate + NMNH  (chloroplast)
   Genes: LOC147444492 [GOP47_0013618]
   Note: Imported from aragem model, gpr from Uniprot

37. phenethylamine:oxygen oxidoreductase (deaminating), EC 1.4.3.21, 1.4.3.4
   H2O, water + O2, oxygen + H+, proton + Phenethylamine → Ammonia + Hydrogen peroxide + Phenylacetaldehyde  (chloroplast)
   Genes: lcl_JABFUD020000001.1_prot_KAI5084060.1_279 or rbcL_GeneID:807346_ribulose
   Note: Evidence and GPR from Uniprot or BRENDA

38. diamine oxidase, EC 1.4.3.21
   H2O, water + O2, oxygen + H+, proton + Cadaverine → Ammonia + Hydrogen peroxide + 5-Aminopentanal  (chloroplast)
   Genes: lcl_JABFUD020000001.1_prot_KAI5084060.1_279 or rbcL_GeneID:807346_ribulose
   Note: Evidence and GPR from Uniprot or BRENDA

39. D-amino-acid:oxygen oxidoreductase (deaminating), EC 1.4.3.3
   H2O, water + O2, oxygen + H+, proton + D-Amino acid → Ammonia + Hydrogen peroxide + 2-Oxo acid  (chloroplast)
   Genes: Potri.005G060500 or Potri.003G041100
   Note: Evidence and GPR from Uniprot or BRENDA

40. 2-alpha-L-fucopyranosyl-beta-D-galactoside fucohydrolase, EC 3.2.1.63
   H2O, water + Methyl-2-alpha-L-fucopyranosyl-beta-D-galactoside → L-Fucose + Methyl beta-D-galactoside  (chloroplast)
   Genes: Potri.001G299000 or Potri.009G093500 or Potri.001G298900 or Potri.009G093800 or Potri.009G093900
   Note: Evidence and GPR from Uniprot or BRENDA

41. sugar-phosphate phosphohydrolase, EC 3.1.3.23
   H2O, water + Sugar phosphate → Orthophosphate + Sugar  (chloroplast)
   Genes: Potri.015G088500 or Potri.018G057500
   Note: Evidence and GPR from Uniprot or BRENDA

42. O-acetyl-ADP-D-ribose carboxylesterase, EC 3.1.1.106
   H2O, water + O-Acetyl-ADP-ribose → Acetate + H+, proton + ADP-ribose  (chloroplast)
   Genes: Potri.013G092700
   Note: Evidence and GPR from Uniprot or BRENDA

43. octanoyl-[acp]:protein N6-octanoyltransferase, EC 2.3.1.181
   [FA0706] 8:0-acp [Octanoyl-(acyl-carrier-protein)] + [Lipoyl-carrier protein]-L-lysine ⇌ H+, proton + holo-[acyl-carrier-protein] + [Protein]-N6-(octanoyl)-L-lysine  (chloroplast)
   Genes: GOP47_0023204

44. ATP:D-glucosamine 6-phosphotransferase, EC 2.7.1.1
   Adenosine 5-triphosphate + H+, proton + D-Glucosamine → Adenosine 5-diphosphate + D-Glucosamine 6-phosphate  (chloroplast)
   Genes: LOC147456837 [GOP47_0004767]

45. NADH:quinone oxidoreductase, EC 1.6.5.2, 1.6.5.9
   NADH + H+, proton + Quinone → NAD+ + Hydroquinone  (chloroplast)
   Genes: LOC147453902 [GOP47_0007202]
   Note: Evidence and GPR from Uniprot or BRENDA

46. NADH:(quinone-acceptor) oxidoreductase, EC 1.6.5.2
   NADH + H+, proton + Vitamin K → NAD+ + Reduced Vitamin K  (chloroplast)
   Genes: LOC147453902 [GOP47_0007202]
   Note: Evidence and GPR from Uniprot or BRENDA

47. NADPH:quinone oxidoreductase, EC 1.6.5.10, 1.6.5.2
   NADPH + H+, proton + Quinone → NADP+ + Hydroquinone  (chloroplast)
   Genes: LOC147453902 [GOP47_0007202]
   Note: Evidence and GPR from Uniprot or BRENDA

48. 5,6-dihydro-5-fluorouracil:NADP+ 5-oxidoreductase, EC 1.3.1.2
   NADPH + H+, proton + 5-FU ⇌ NADP+ + 5,6-Dihydro-5-fluorouracil  (chloroplast)
   Genes: PYD1 [GOP47_0007109]

49. 4-hydroxy-2,5-dimethylfuran-3(2H)-one:NADP+ oxidoreductase, EC 1.3.1.105
   NADP+ + 4-Hydroxy-2,5-dimethylfuran-3(2H)-one ⇌ NADPH + H+, proton + 4-Hydroxy-5-methyl-2-methylenefuran-3(2H)-one  (chloroplast)
   Genes: AOR [GOP47_0015959]

50. N,N-dimethylaniline,NADPH:oxygen oxidoreductase (N-oxide-forming), EC 1.14.13.8
   NADPH + O2, oxygen + H+, proton + N,N-Dimethylaniline → H2O, water + NADP+ + N,N-Dimethylaniline N-oxide  (chloroplast)
   Genes: lcl_JABFUD020000013.1_prot_KAI5071691.1_1051
   Note: Evidence and GPR from Uniprot or BRENDA

51. fatty acylamide amidohydrolase, EC 3.5.1.99
   H2O, water + Anandamide → Arachidonate + Ethanolamine  (chloroplast)
   Genes: Potri.001G285900 or Potri.005G070300 or Potri.007G098600
   Note: Evidence and GPR from Uniprot or BRENDA

52. 3-methylbutanol:NAD(P) oxidoreductase, EC 1.1.1.265
   NAD+ + 3-Methylbutanol ⇌ NADH + H+, proton + 3-Methylbutanal  (chloroplast)
   Genes: lcl_JABFUD020000006.1_prot_KAI5078480.1_378 or lcl_JABFUD020000016.1_prot_KAI5068079.1_288 or lcl_JABFUD020000016.1_prot_KAI5068707.1_287
   Note: Evidence and GPR from Uniprot or BRENDA

53. phenylpyruvate:oxygen oxidoreductase (hydroxylating,decarboxylating), EC 1.13.11.27
   O2, oxygen + H+, proton + Phenylpyruvate → CO2, carbon dioxide + 2-Hydroxyphenylacetate  (chloroplast)
   Genes: GRMZM2G081268_T02.CDS or GRMZM2G081268_T01.CDS or GRMZM2G076006_T02.CDS or GRMZM2G081268_T03.CDS or GRMZM2G076006_T01.CDS or GRMZM2G076006_T03.CDS or GRMZM2G088396_T01.CDS or GRMZM2G181192_T03.CDS or GRMZM2G181192_T02.CDS or GRMZM2G181192_T01.CDS or GRMZM2G310172_T01.CDS or GRMZM2G374213_T01.CDS
   Note: Evidence and GPR from Uniprot or BRENDA

54. L-glutamine:phenylpyruvate aminotransferase, EC 2.6.1.64
   Glutamine + H+, proton + Phenylpyruvate ⇌ Phenylalanine + 2-Oxoglutaramate  (chloroplast)
   Genes: unknown gene
   Note: Evidence and GPR from Uniprot or BRENDA

55. phenylpyruvate keto-enol-isomerase, EC 5.3.2.1
   H+, proton + Phenylpyruvate ⇌ 2-Hydroxy-3-phenylpropenoate  (chloroplast)
   Genes: Potri.T092400 or Potri.016G127300 or Potri.016G126700 or Potri.006G104500 or Potri.006G104800 or Potri.T091800 or Potri.006G104600 or Potri.016G126600 or Potri.T091950 or Potri.T091700 or Potri.006G075100 or Potri.016G126500 or Potri.018G142000 or Potri.016G126800
   Note: Evidence and GPR from Uniprot or BRENDA

56. cinnamyl-alcohol:NADP+ oxidoreductase, EC 1.1.1.195
   NADPH + H+, proton + Cinnamaldehyde ⇌ NADP+ + Cinnamyl alcohol  (chloroplast)
   Genes: Potri.005G243700 or Potri.016G078300 or Potri.009G063400 or Potri.009G057700 or Potri.009G057800 or Potri.001G256400 or Potri.009G057500 or Potri.T161300 or Potri.016G023300 or Potri.009G063300 or Potri.T149300 or Potri.006G199100 or Potri.007G049200 or Potri.001G300000 or Potri.016G065300 or Potri.006G024250 or Potri.009G062800 or Potri.001G268600 or Potri.009G052000 or Potri.009G095800 or Potri.009G057600 or Potri.009G063100 or Potri.009G062901
   Note: Evidence and GPR from Uniprot or BRENDA

57. dihydrosanguinarine:NAD+ oxidoreductase, EC 1.3.1.107
   NAD+ + Dihydrosanguinarine ⇌ NADH + Sanguinarine  (chloroplast)
   Genes: LOC147424661 [GOP47_0025455]

58. dihydrosanguinarine:NADP+ oxidoreductase, EC 1.3.1.107
   NADP+ + Dihydrosanguinarine ⇌ NADPH + Sanguinarine  (chloroplast)
   Genes: LOC147424661 [GOP47_0025455]

59. dihydrochelirubine:NAD+ oxidoreductase, EC 1.3.1.107
   NAD+ + Dihydrochelirubine ⇌ NADH + Chelirubine  (chloroplast)
   Genes: LOC147424661 [GOP47_0025455]

60. dihydrochelirubine:NADP+ oxidoreductase, EC 1.3.1.107
   NADP+ + Dihydrochelirubine ⇌ NADPH + Chelirubine  (chloroplast)
   Genes: LOC147424661 [GOP47_0025455]

61. rxn03567, EC 1.3.1.-
   NAD+ + cis-2,3-Dihydrodiol 1,1,1-trichloro-2,2-bis(4'-chlorophenyl)ethane → NADH + H+, proton + 2,3-Dihydroxy-1,1,1-trichloro-2,2-bis(4'-chlorophenyl)ethane  (chloroplast)
   Genes: lcl_JABFUD020000010.1_prot_KAI5074251.1_210 or lcl_JABFUD020000022.1_prot_KAI5062181.1_546
   Note: Imported from aragem model, gpr from Uniprot

62. rxn03568, EC 1.3.1.-
   NADP+ + cis-2,3-Dihydrodiol 1,1,1-trichloro-2,2-bis(4'-chlorophenyl)ethane → NADPH + H+, proton + 2,3-Dihydroxy-1,1,1-trichloro-2,2-bis(4'-chlorophenyl)ethane  (chloroplast)
   Genes: lcl_JABFUD020000010.1_prot_KAI5074251.1_210 or lcl_JABFUD020000022.1_prot_KAI5062181.1_546
   Note: Imported from aragem model, gpr from Uniprot

63. geranylgeranyl-diphosphate:geranylgeranyl-diphosphate geranylgeranyltransferase, EC 2.5.1.32
   2 Geranylgeranyl_diphosphate → 2 Diphosphate, Pyrophosphate + all-trans-Phytoene  (chloroplast)
   Genes: LOC147447571 [GOP47_0011404] or LOC147424479 [GOP47_0025347]
   Note: Imported from aragem model, gpr from Uniprot

64. sedoheptulose-7-phosphate:D-glyceraldehyde-3-phosphate glycolaldehydetransferase;, EC 2.2.1.1
   D-Ribose 5-phosphate + Aminofructose 6-phosphate ⇌ Sedoheptulose 7-phosphate + Iminoerythrose 4-phosphate  (chloroplast)
   Genes: LOC147460848 [GOP47_0002637] or LOC147431928 [GOP47_0022092] or LOC147428760 [GOP47_0024036] or lcl_JABFUD020000002.1_prot_KAI5082894.1_291

65. ATP:Sedoheptulose 7-phosphate 1-phosphotransferase, EC 2.7.1.11
   Adenosine 5-triphosphate + Sedoheptulose 7-phosphate → Adenosine 5-diphosphate + H+, proton + Sedoheptulose 1,7-bisphosphate  (chloroplast)
   Genes: GOP47_0005622 or LOC147432555 [GOP47_0020723] or LOC147419441 [GOP47_0029279]

66. rxn07054, EC 4.3.1.17, 4.3.1.18, 4.3.1.19, 4.3.1.20
   alpha-Amino acid → Ammonia + 2-Oxo acid  (chloroplast)
   Genes: LOC147425765 [GOP47_0025938]
   Note: Evidence and GPR from Uniprot or BRENDA

67. 1-carboxyvinyl carboxyphosphonate phosphorylmutase, EC 2.7.8.23
   1-Carboxyvinyl carboxyphosphonate → Carboxyphosphonopyruvate  (chloroplast)
   Genes: lcl_JABFUD020000028.1_prot_KAI5056718.1_693
   Note: Evidence and GPR from Uniprot or BRENDA

68. carboxyphosphonopyruvate carboxy-lyase, EC 2.7.8.23
   Carboxyphosphonopyruvate → CO2, carbon dioxide + 3-(Hydrohydroxyphosphoryl)pyruvate  (chloroplast)
   Genes: lcl_JABFUD020000028.1_prot_KAI5056718.1_693
   Note: Evidence and GPR from Uniprot or BRENDA

69. Peptidylproline cis-trans-isomerase, EC 5.2.1.8
   Peptidylproline (omega=180) ⇌ Peptidylproline (omega=0)  (chloroplast)
   Genes: GOP47_0010935 or LOC147448158 [GOP47_0011708]

70. 5-methyltetrahydrofolate:NADP+ oxidoreductase, EC 1.5.1.20, 1.5.1.53
   NADP+ + 5-Methyltetrahydrofolate → NADPH + 3 H+, proton + 5,10-Methylenetetrahydrofolate  (chloroplast)
   Genes: unknown gene
   Note: Evidence and GPR from Uniprot or BRENDA

71. valine:(S)-3-methyl-2-oxopentanoate aminotransferase, EC 2.6.1.32
   L-Valine + (S)-3-Methyl-2-oxopentanoic acid → H+, proton + 3-Methyl-2-oxobutanoate + L-Isoleucine  (chloroplast)
   Genes: unknown gene
   Note: Evidence and GPR from Uniprot or BRENDA

72. D-alanine:D-alanine ligase (ADP-forming), EC 6.3.2.4
   Adenosine 5-triphosphate + 2 D-Alanine → Adenosine 5-diphosphate + Orthophosphate + H+, proton + D-Alanyl-D-alanine  (chloroplast)
   Genes: unknown gene
   Note: Evidence and GPR from Uniprot or BRENDA

73. rxn11637
   NADPH + 3'-Phosphoadenylyl selenate → NADP+ + H+, proton + Selenite + Adenosine 3',5'-bisphosphate  (chloroplast)
   Genes: unknown gene
   Note: Evidence and GPR from Uniprot or BRENDA

74. 2-acetolactate methylmutase, EC 5.4.99.3
   2-Acetolactate → 3-Hydroxy-3-methyl-2-oxobutanoic acid  (chloroplast)
   Genes: GRMZM2G004382_T02.CDS or GRMZM2G004382_T01.CDS
   Note: Evidence and GPR from Uniprot or BRENDA

75. 4-hydroxy-2-oxo-heptandioate succinate-semialdehyde-lyase (pyruvate-forming), EC 4.1.2.52
   4-Hydroxy-2-oxo-heptanedioate → Pyruvate + H+, proton + Succinate semialdehyde  (chloroplast)
   Note: Evidence and GPR from Uniprot or BRENDA

76. L-alanyl-D-glutamate epimerase, EC 5.1.1.20
   L-Alanyl-D-glutamate → L-Alanyl-L-glutamate  (chloroplast)
   Genes: Potri.012G054200
   Note: Evidence and GPR from Uniprot or BRENDA

77. R11946, EC 1.13.11.18
   O2, oxygen + S-Sulfanylglutathione → S-Sulfinatoglutathione  (chloroplast)
   Genes: Potri.005G204800 or Potri.001G380100
   Note: Evidence and GPR from Uniprot or BRENDA

78. 1-palmitoylglycerol-3-phosphate:NADP+ oxidoreductase, EC 1.1.1.101
   NADP+ + 1-Palmitoylglycerol 3-phosphate → NADPH + H+, proton + Palmitoylglycerone phosphate  (chloroplast)
   Genes: Potri.007G007300 or Potri.005G080900 or Potri.007G086600
   Note: Evidence and GPR from Uniprot or BRENDA

79. UDPglucose:scopoletin O-beta-D-glucosyltransferase, EC 2.4.1.128
   UDP-Glucose + Scopoletin → Uridine diphosphate + H+, proton + Scopolin  (chloroplast)
   Genes: Potri.005G008100 or Potri.001G303700 or Potri.001G303000 or Potri.009G098966 or Potri.005G036100 or Potri.009G098400 or Potri.001G303600 or Potri.014G024900 or Potri.001G303200 or Potri.001G302300 or Potri.001G302400 or Potri.009G099032 or Potri.001G303300
   Note: Evidence and GPR from Uniprot or BRENDA

80. UDPglucose:salicyl-alcohol beta-D-glucosyltransferase, EC 2.4.1.172
   UDP-Glucose + Salicyl alcohol → Uridine diphosphate + H+, proton + Salicin  (chloroplast)
   Note: Evidence and GPR from Uniprot or BRENDA

81. 4-coumaroyl-CoA:agmatine N4-coumaroyltransferase, EC 2.3.1.64
   Agmatine + p-Coumaroyl-CoA → CoA + 4 H+, proton + p-Coumaroylagmatine  (chloroplast)
   Note: Evidence and GPR from Uniprot or BRENDA

82. L-lysine:NAD+ 6-oxidoreductase (deaminating), EC 1.4.1.18
   NAD+ + Lysine → NADH + Ammonia + H+, proton + (S)-2,3,4,5-Tetrahydropyridine-2-carboxylate  (chloroplast)
   Note: Evidence and GPR from Uniprot or BRENDA

83. (5Z,13E)-(15S)-9alpha,11alpha-epidioxy-15-hydroxyprosta-5,13- dienoate E-isomerase, EC 5.3.99.3
   Prostaglandin H2 → Prostaglandin E2  (chloroplast)
   Genes: Potri.005G242500 or Potri.002G019100 or Potri.012G046600 or Potri.015G038300
   Note: Evidence and GPR from Uniprot or BRENDA

84. (5Z,13E)-(15S)-9alpha,11alpha-epidioxy-15-hydroxyprosta-5,13-thromboxane-A2-isomerase, EC 5.3.99.5
   Prostaglandin H2 → Thromboxane A2  (chloroplast)
   Genes: Potri.006G226700 or Potri.018G062100
   Note: Evidence and GPR from Uniprot or BRENDA

85. benzoyl-CoA:anthranilate N-benzoyltransferase, EC 2.3.1.144
   Anthranilate + Benzoyl-CoA → CoA + 3 H+, proton + N-Benzoylanthranilate  (chloroplast)
   Note: Evidence and GPR from Uniprot or BRENDA

86. acetyl-CoA:kanamycin-B N6'-acetyltransferase, EC 2.3.1.82
   [FA0705] CoA 2:0 [Acetyl coenzyme A] + Kanamycin B → CoA + N6'-Acetylkanamycin-B  (chloroplast)
   Genes: Potri.007G054200 or Potri.008G039300 or Potri.010G144700
   Note: Evidence and GPR from Uniprot or BRENDA

Genes: GR, At1g32440, At3g22960, At5g52920, LOC147456837, GOP47_0005622, LOC147432555, LOC147419441, lcl_JABFUD020000002.1_prot_KAI5083268.1_808, LOC147445166, lcl_JABFUD020000005.1_prot_KAI5079828.1_799, GLT1, LOC147430172, LOC147424661, HDH, AT1G48030, AT2G35370, AT4G33010, AT1G11860, lcl_JABFUD020000010.1_prot_KAI5074251.1_210, lcl_JABFUD020000022.1_prot_KAI5062181.1_546, LOC147454373, PDF1B, LOC147447571, LOC147424479, LOC147456593, LOC147429798, LOC147460848, LOC147431928, LOC147428760, lcl_JABFUD020000002.1_prot_KAI5082894.1_291, LOC147444492, NTRC, LOC147453395, LOC147453412, lcl_JABFUD020000007.1_prot_KAI5077113.1_39, lcl_JABFUD020000007.1_prot_KAI5077121.1_48, GOP47_0023204, LOC147443034, LOC147453902, LOC147425765, lcl_JABFUD020000028.1_prot_KAI5056718.1_693, GOP47_0026977, PYD1, GOP47_0010935, LOC147448158, AOR, lcl_JABFUD020000001.1_prot_KAI5084060.1_279, rbcL_GeneID:807346_ribulose, lcl_JABFUD020000013.1_prot_KAI5071691.1_1051, lcl_JABFUD020000006.1_prot_KAI5078480.1_378, lcl_JABFUD020000016.1_prot_KAI5068079.1_288, lcl_JABFUD020000016.1_prot_KAI5068707.1_287, GRMZM2G081268_T02.CDS, GRMZM2G081268_T01.CDS, GRMZM2G076006_T02.CDS, GRMZM2G081268_T03.CDS, GRMZM2G076006_T01.CDS, GRMZM2G076006_T03.CDS, GRMZM2G088396_T01.CDS, GRMZM2G181192_T03.CDS, GRMZM2G181192_T02.CDS, GRMZM2G181192_T01.CDS, GRMZM2G310172_T01.CDS, GRMZM2G374213_T01.CDS, GRMZM2G004382_T02.CDS, GRMZM2G004382_T01.CDS, Potri.006G102000, Potri.016G119300, Potri.012G054200, Potri.T092400, Potri.016G127300, Potri.016G126700, Potri.006G104500, Potri.006G104800, Potri.T091800, Potri.006G104600, Potri.016G126600, Potri.T091950, Potri.T091700, Potri.006G075100, Potri.016G126500, Potri.018G142000, Potri.016G126800, Potri.005G204800, Potri.001G380100, Potri.007G007300, Potri.005G080900, Potri.007G086600, Potri.005G060500, Potri.003G041100, Potri.005G008100, Potri.001G303700, Potri.001G303000, Potri.009G098966, Potri.005G036100, Potri.009G098400, Potri.001G303600, Potri.014G024900, Potri.001G303200, Potri.001G302300, Potri.001G302400, Potri.009G099032, Potri.001G303300, Potri.001G299000, Potri.009G093500, Potri.001G298900, Potri.009G093800, Potri.009G093900, Potri.015G088500, Potri.018G057500, Potri.013G092700, Potri.001G285900, Potri.005G070300, Potri.007G098600, Potri.005G242500, Potri.002G019100, Potri.012G046600, Potri.015G038300, Potri.006G226700, Potri.018G062100, Potri.005G243700, Potri.016G078300, Potri.009G063400, Potri.009G057700, Potri.009G057800, Potri.001G256400, Potri.009G057500, Potri.T161300, Potri.016G023300, Potri.009G063300, Potri.T149300, Potri.006G199100, Potri.007G049200, Potri.001G300000, Potri.016G065300, Potri.006G024250, Potri.009G062800, Potri.001G268600, Potri.009G052000, Potri.009G095800, Potri.009G057600, Potri.009G063100, Potri.009G062901, Potri.007G054200, Potri.008G039300, Potri.010G144700